Pathway: Nicotinate and nicotinamide metabolism - Heyndrickxia sporothermodurans
KEGG pathway hspo00760
Organism: Heyndrickxia sporothermodurans (Prokaryotes > Bacteria > Bacilli > Heyndrickxia)
Derived from the reference map by orthology, which does not show that the pathway is active here.
Only part of this genome's gene assignments is listed here.
Class: Metabolism > Metabolism of cofactors and vitamins

[Reactions]
- Deamino-NAD+ => NAD+. ATP + Deamino-NAD+ + Ammonia <=> AMP + Diphosphate + NAD+ (R00189, EC 6.3.1.5). Catalysed by NAD+ synthase: nadE (JGZ69_05375).
- Nicotinate D-ribonucleotide <=> Nicotinate. Nicotinate D-ribonucleotide + Diphosphate + ADP + Orthophosphate <=> Nicotinate + 5-Phospho-alpha-D-ribose 1-diphosphate + ATP + H2O + H+ (R01724, EC 6.3.4.21). Catalysed by nicotinate phosphoribosyltransferase: JGZ69_05380.
- Nicotinate D-ribonucleoside <=> Nicotinate. Nicotinate D-ribonucleoside + Orthophosphate <=> Nicotinate + alpha-D-Ribose 1-phosphate + H+ (R02295, EC 2.4.2.1). Catalysed by purine-nucleoside phosphorylase: deoD (JGZ69_17690).
- Nicotinamide-beta-riboside <=> Nicotinamide. Nicotinamide-beta-riboside + Orthophosphate <=> Nicotinamide + alpha-D-Ribose 1-phosphate (R02294, EC 2.4.2.1). Catalysed by purine-nucleoside phosphorylase: deoD.
